Acetyl-CoA biosynthesis in Nocardiopsis mwathae

Class: Metabolic intermediate biosynthesis. Proteins placed by automatic annotation (unreviewed entries).

Sub-pathway: acetyl-CoA from acetate
Step 1 of 2: acetate kinase (EC 2.7.2.1). Genes: ackA (HNR23_003016, A0A7X0D6Q4)
  acetate + ATP = acetyl phosphate + ADP [RHEA:11352]
Step 2 of 2: phosphate acetyltransferase (EC 2.3.1.8). Genes: HNR23_003017 (A0A7W9YIZ2)
  acetyl-CoA + phosphate = acetyl phosphate + CoA [RHEA:19521]
